A KEGG organism pathway
Organism: Acinetobacter wanghuae (Prokaryotes > Bacteria > other Gammaproteobacteria > Acinetobacter)
The steps and any description are KEGG's general ones. This genome's genes are matched to them by orthology.

## Reactions
  Chloroacetaldehyde => Chloroacetic acid. Chloroacetaldehyde + NAD+ + H2O <=> Chloroacetic acid + NADH + H+ (R05286, EC 1.2.1.3). Catalysed by aldehyde dehydrogenase (NAD+): GFH30_07605.
  trans-3-Chloro-2-propene-1-ol => trans-3-Chloroallyl aldehyde. trans-3-Chloro-2-propene-1-ol + NAD+ <=> trans-3-Chloroallyl aldehyde + NADH + H+ (R05233, EC 1.1.1.1). Catalysed by alcohol dehydrogenase: GFH30_07490, GFH30_09600; S-(hydroxymethyl)glutathione dehydrogenase / alcohol dehydrogenase: GFH30_06790.
  trans-3-Chloroallyl aldehyde => trans-3-Chloroacrylic acid. trans-3-Chloroallyl aldehyde + H2O <=> trans-3-Chloroacrylic acid + 2 H+ (R05237, EC 1.2.1.3). Catalysed by aldehyde dehydrogenase (NAD+): GFH30_07605.
  cis-3-Chloro-2-propene-1-ol => cis-3-Chloroallyl aldehyde. cis-3-Chloro-2-propene-1-ol + NAD+ <=> cis-3-Chloroallyl aldehyde + NADH + H+ (R05234, EC 1.1.1.1). Catalysed by alcohol dehydrogenase: GFH30_07490, GFH30_09600; S-(hydroxymethyl)glutathione dehydrogenase / alcohol dehydrogenase: GFH30_06790.
  cis-3-Chloroallyl aldehyde => cis-3-Chloroacrylic acid. cis-3-Chloroallyl aldehyde + H2O <=> cis-3-Chloroacrylic acid + 2 H+ (R05238, EC 1.2.1.3). Catalysed by aldehyde dehydrogenase (NAD+): GFH30_07605.

Name of this pathway: Chloroalkane and chloroalkene degradation - Acinetobacter wanghuae
KEGG pathway awg00625
Class: Metabolism > Xenobiotics biodegradation and metabolism
